Pseudomonas aeruginosa PAAK095
==============================

Carbohydrate-active enzymes of this genome, by CAZy family (locus or protein name [GenBank protein]).
Taxonomy ID: 287
Lineage: cellular organisms; Bacteria; Pseudomonadati; Pseudomonadota; Gammaproteobacteria; Pseudomonadales; Pseudomonadaceae; Pseudomonas; group; Pseudomonas aeruginosa
Glycoside Hydrolases (GH) in 32 proteins; GlycosylTransferases (GT) in 50 proteins; Polysaccharide Lyases (PL) in 3 proteins; Carbohydrate Esterases (CE) in 3 proteins; Auxiliary Activitys (AA) in 1 proteins; Carbohydrate-Binding Modules (CBM) in 12 proteins

GH3 (2): MS095_24060 (NagZ) [QKP89067.1]; MS095_15535 (BglX) [QKP87471.1]
GH13 (4): MS095_17770 [QKP87891.1]; MS095_17715 [QKP87881.1]; MS095_17900 (fragment) [QKP87915.1]; MS095_17720 (TreS) [QKP87882.1]
GH17+GT2 (1): MS095_12470 [QKP86885.1]
GH18+CBM12 (1): MS095_18865 [QKP88095.1]
GH19 (3): MS095_02560 [QKP85035.1]; MS095_03665 [QKP85237.1]; MS095_20540 [QKP88414.1]
GH23 (3): MS095_05790 (MltF) [QKP85635.1]; MS095_24135 [QKP89082.1]; MS095_23270 [QKP88920.1]
GH23+CBM50+CBM50+CBM50 (1): MS095_16000 [QKP87555.1]
GH37 (1): MS095_19445 (TreA) [QKP88209.1]
GH39 (1): MS095_18550 [QKP88035.1]
GH73 (1): MS095_12030 (FlgJ) [QKP86803.1]
GH77 (1): MS095_17775 (MalQ) [QKP87892.1]
GH102 (1): MS095_13005 [QKP86988.1]
GH103 (4): MS095_04525 [QKP85397.1]; MS095_04485 (MltB) [QKP85390.1]; MS095_12510 [QKP86893.1]; MS095_25375 (MltB) [QKP89312.1]
GH186 (1): MS095_28815 [QKP89947.1]
GHnc (5): MS095_22600 [QKP88795.1]; MS095_09875 [QKP86410.1]; MS095_18515 [QKP88029.1]; MS095_23845 (MltG) [QKP89027.1]; MS095_04490 [QKP85391.1]
GT1 (1): MS095_07235 [QKP85919.1]
GT2 (10): MS095_06870 (ArnC) [QKP85847.1]; MS095_06930 [QKP85859.1]; MS095_18530 [QKP88031.1]; MS095_12295 [QKP86854.1]; MS095_28425 [QKP89871.1]; MS095_09590 [QKP86357.1]; MS095_27495 [QKP89692.1]; MS095_28810 (MdoH) [QKP89946.1]; MS095_11655 [QKP90519.1]; MS095_13395 [QKP87060.1]
GT2+GT2 (1): MS095_12085 [QKP86813.1]
GT4 (19): MS095_08780 [QKP86211.1]; MS095_28475 [QKP89880.1]; MS095_24690 [QKP89183.1]; MS095_13390 [QKP87059.1]; MS095_28445 [QKP89874.1]; MS095_30825 [QKP90330.1]; MS095_18545 [QKP88034.1]; MS095_18560 [QKP88037.1]; MS095_24335 (PelF) [QKP89118.1]; MS095_30795 [QKP90324.1]; MS095_30830 [QKP90331.1]; MS095_10805 [QKP86581.1]; MS095_13400 [QKP87061.1]; MS095_30790 [QKP90323.1]; MS095_13370 [QKP90530.1]; MS095_18555 [QKP88036.1]; MS095_09115 [QKP86274.1]; MS095_30785 [QKP90322.1]; MS095_09120 [QKP86275.1]
GT5 (1): MS095_17785 (GlgA) [QKP90553.1]
GT9 (3): MS095_28480 (WaaC) [QKP89881.1]; MS095_28485 (WaaF) [QKP89882.1]; MS095_10600 [QKP86546.1]
GT19 (1): MS095_06405 (LpxB) [QKP85758.1]
GT28 (1): MS095_25210 (MurG) [QKP89282.1]
GT30 (1): MS095_28360 (WaaA) [QKP89858.1]
GT35 (1): MS095_17675 [QKP87873.1]
GT51 (3): MS095_01275 (MtgA) [QKP84788.1]; MS095_28650 [QKP89914.1]; MS095_26885 (MrcB) [QKP89579.1]
GT83 (1): MS095_06855 (ArnT) [QKP85844.1]
GT104 (1): MS095_23200 (EarP) [QKP88909.1]
GT119 (2): MS095_25215 (FtsW) [QKP89283.1]; MS095_04480 (RodA) [QKP90476.1]
GT121 (1): MS095_28420 [QKP89870.1]
GT131 (2): MS095_07830 [QKP86033.1]; MS095_20545 [QKP88415.1]
PL5 (1): MS095_06900 [QKP85853.1]
PL7 (2): MS095_15825 [QKP87526.1]; MS095_12490 [QKP86889.1]
CE4 (1): MS095_14025 (PuuE) [QKP87178.1]
CE9 (1): MS095_05825 (NagA) [QKP85642.1]
CE11 (1): MS095_25180 [QKP89276.1]
AA10+CBM73 (1): MS095_10855 (CbpD) [QKP86591.1]
CBM48+GH13 (2): MS095_17780 (TreZ) [QKP87893.1]; MS095_17760 (GlgX) [QKP87889.1]
CBM50 (5): MS095_00120 [QKP84581.1]; MS095_06505 [QKP85777.1]; MS095_28150 [QKP89817.1]; MS095_29385 (LysM) [QKP90056.1]; MS095_28025 [QKP89795.1]
CBMnc+CBM22 (1): MS095_22195 [QKP88719.1]